Organism: Sordaria macrospora k-hell. Proteins placed by automatic annotation (unreviewed entries).

Sub-pathway: acetoacetate from (S)-3-hydroxy-3-methylglutaryl-CoA
Step 1 of 1: hydroxymethylglutaryl-CoA lyase (EC 4.1.3.4). Genes: SMAC_04155 (F7VZH8)
  (3S)-3-hydroxy-3-methylglutaryl-CoA = acetoacetate + acetyl-CoA [RHEA:24404]

Pathway: (S)-3-hydroxy-3-methylglutaryl-CoA degradation (metabolic intermediate metabolism) in Sordaria macrospora k-hell.
